Organism: Allosphingosinicella indica. Proteins placed by automatic annotation (unreviewed entries).

Sub-pathway: S-adenosyl-L-methionine from L-methionine
Step 1 of 1: methionine adenosyltransferase (EC 2.5.1.6). Genes: metK (SAMN06295910_0778, A0A1X7G0A5)
  L-methionine + ATP + H2O = S-adenosyl-L-methionine + phosphate + diphosphate [RHEA:21080]

Pathway: S-adenosyl-L-methionine biosynthesis (amino-acid biosynthesis) in Allosphingosinicella indica.
